Aminosugar metabolism in Scardovia wiggsiae F0424
Subsystem of AGORA2 Scardovia wiggsiae F0424, a genome-scale metabolic model of Scardovia wiggsiae F0424, version 2.01. It holds 9 reactions and 7 genes.

reaction | equation | compartment | EC | gene rule | PMID
AGDC: N-Acetylglucosamine-6-Phosphate Deacetylase | N-acetyl-D-glucosamine 6-phosphate(2-) + H2O → Acetate + D-Glucosamine 6-phosphate | cytosol | 3.5.1.25 | HMPREF9156_RS0106235 | -
AMANK: N-Acetyl-D-Mannosamine Kinase | N-acetyl-D-mannosamine + ATP → N-acetyl-D-mannosamine 6-phosphate(2-) + ADP + H+ | cytosol | 2.7.1.60 | HMPREF9156_RS0102285 | -
GF6PTA: Glutamine-Fructose-6-Phosphate Transaminase | D-Fructose 6-phosphate + L-glutamine → D-Glucosamine 6-phosphate + L-glutamate | cytosol | 2.6.1.16 | HMPREF9156_RS0103620 | -
UAGDP: UDP-N-Acetylglucosamine Diphosphorylase | N-Acetyl-D-glucosamine 1-phosphate + H+ + UTP → Diphosphate + UDP-N-acetyl-alpha-D-glucosamine(2-) | cytosol | 2.7.7.23 | HMPREF9156_RS0101525 and HMPREF9156_RS0101525 | -
UAG2E: UDP-N-acetylglucosamine 2-epimerase | UDP-N-acetyl-alpha-D-glucosamine(2-) ⇌ UDP-N-acetyl-D-mannosamine | cytosol | 5.1.3.14 | - | -
UACMAMAT: beta-1,4-N-acetylmannosaminyltransferase | UDP-N-acetyl-D-mannosamine + Undecaprenyl diphospho N-acetyl-glucosamine ⇌ N-Acetyl-beta-D-mannosaminyl-1,4-N-acetyl-D- glucosaminyldiphosphoundecaprenol + H+ + UDP | cytosol | 2.4.1.187 | - | -
UAG4E: UDP-N-Acetylglucosamine 4-Epimerase | UDP-N-acetyl-alpha-D-glucosamine(2-) ⇌ UDP-N-acetyl-D-galactosamine(2-) | cytosol | 5.1.3.7 | HMPREF9156_RS0103885 | -
UAGCVT_r: UDP-N-acetylglucosamine 1-carboxyvinyltransferase (EC 2.5.1.7) | Phosphoenolpyruvate + UDP-N-acetyl-alpha-D-glucosamine(2-) ⇌ phosphate + UDP-N-acetyl-3-O-(1-carboxyvinyl)-D-glucosamine | cytosol | 2.5.1.7 | HMPREF9156_RS0100580 | -
UDPGALM: UDPgalactopyranose mutase | UDP-D-galactose(2-) → UDP-D-galacto-1,4-furanose | cytosol | 5.4.99.9 | HMPREF9156_RS0100485 | -